Styrene degradation - Heliangelus exortis (tourmaline sunangel)
KEGG pathway hek00643
Organism: Heliangelus exortis (tourmaline sunangel)
The steps and any description are KEGG's general ones. This genome's genes are matched to them by orthology.
Only part of this genome's gene assignments is listed here.
Class: Metabolism > Xenobiotics biodegradation and metabolism

Reactions:
- 4-Maleylacetoacetate <=> 4-Fumarylacetoacetate (R03181, EC 5.2.1.2). Catalysed by maleylacetoacetate isomerase: GSTZ1 (139797085).
- 4-Fumarylacetoacetate => Fumarate + Acetoacetate. Acetoacetate + Fumarate <=> 4-Fumarylacetoacetate + H2O (R01364, EC 3.7.1.2). Catalysed by fumarylacetoacetase: FAH (139800844).
